Pyruvate fermentation to lactate in Sphingomonas melonis

Class: Fermentation. Proteins placed by automatic annotation (unreviewed entries).

Sub-pathway: (S)-lactate from pyruvate
Step 1 of 1: L-lactate dehydrogenase (EC 1.1.1.27). Genes: ldh (HD841_004143, A0A7Y9FS03)
  (S)-lactate + NAD(+) = pyruvate + NADH + H(+) [RHEA:23444]
